DTDP-L-rhamnose biosynthesis in Pseudoduganella aquatica

Class: Carbohydrate biosynthesis. Proteins placed by automatic annotation (unreviewed entries).

Member: dTDP-4-dehydrorhamnose 3,5-epimerase (EC 5.1.3.13). Genes: rfbC (GTP77_19590, A0A7X4HG27)
  dTDP-4-dehydro-6-deoxy-alpha-D-glucose = dTDP-4-dehydro-beta-L-rhamnose [RHEA:16969]
Member: dTDP-4-dehydrorhamnose reductase (EC 1.1.1.133). Genes: rfbD (GTP77_19585, A0A7X4HEJ7)
  dTDP-beta-L-rhamnose + NADP(+) = dTDP-4-dehydro-beta-L-rhamnose + NADPH + H(+) [RHEA:21796]
